FAD biosynthesis in Chryseobacterium populi

Class: Cofactor biosynthesis. Proteins placed by automatic annotation (unreviewed entries).

Sub-pathway: FAD from FMN
Step 1 of 1: FAD synthase (EC 2.7.7.2); riboflavin kinase (EC 2.7.1.26). Genes: PMI13_04146 (J2K2H4)
  FMN + ATP + H(+) = FAD + diphosphate [RHEA:17237]
  riboflavin + ATP = FMN + ADP + H(+) [RHEA:14357]
